A KEGG organism pathway
Organism: Psychrobacter arcticus (Prokaryotes > Bacteria > other Gammaproteobacteria > Psychrobacter)
Projected from a reference pathway through KEGG orthologs, so not all of it need apply to this organism.

## Genes
- mutS (Psyc_0247): DNA mismatch repair protein MutS [K03555]
- mutL (Psyc_0919): DNA mismatch repair protein MutL [K03572]
- Psyc_1291: Exodeoxyribonuclease VII large subunit [K03601; EC 3.1.11.6]
- Psyc_1292: hypothetical protein [K03602; EC 3.1.11.6]
- recJ (Psyc_0733): exonuclease RecJ [K07462; EC 3.1.-.-]
- ssb (Psyc_1683): single-strand binding protein [K03111]
- dnaE (Psyc_1177): DNA polymerase III, alpha subunit [K02337; EC 2.7.7.7]
- dnaN (Psyc_0002): DNA polymerase III, beta subunit [K02338; EC 2.7.7.7]
- dnaX (Psyc_1055): DNA polymerase III, gamma subunit / DNA polymerase III, tau subunit [K02343; EC 2.7.7.7]
- holA (Psyc_0574): DNA polymerase III, delta subunit [K02340; EC 2.7.7.7]
- holB (Psyc_1313): DNA polymerase III, delta prime subunit [K02341; EC 2.7.7.7]
- dnaQ (Psyc_0391): probable DNA polymerase III, epsilon subunit [K02342; EC 2.7.7.7]
- rnhA (Psyc_0833): bifunctional protein: Ribonuclease HI and DNA polymerase III, epsilon subunit [K14159; EC 3.1.26.4, 2.7.7.7]
- holC (Psyc_0042): DNA polymerase III, chi subunit [K02339; EC 2.7.7.7]
- lig (Psyc_0320): probable NAD dependent DNA ligase [K01972; EC 6.5.1.2]

This pathway is Mismatch repair - Psychrobacter arcticus.
KEGG pathway par03430
Class: Genetic Information Processing > Replication and repair
